FARP2: predicted functional interactions
Reactome functional interaction network. Organism: Homo sapiens.

- FARP2 has a predicted functional interaction (classifier score) with FARP1 (0.91).